1D-myo-inositol hexakisphosphate biosynthesis V (from Ins(1,3,4)P3) in Scytosiphon promiscuus
Subsystem of fwgem Scytosiphon promiscuus MALE, a genome-scale metabolic model of Scytosiphon promiscuus. It holds 5 reactions and 6 genes.

1. ATP:1D-myo-inositol-1,3,4-trisphosphate 6-phosphotransferase (2.7.1.133-RXN)
   D-myo-inositol (1,3,4)-trisphosphate + ATP => H+ + D-myo-inositol (1,3,4,6)-tetrakisphosphate + ADP  (cytosol)
   Genes: (S_promiscuus_M_contig14_3019_1) or (S_promiscuus_M_contig20_5903_1) or (S_promiscuus_M_contig57_15737_1)

2. ATP:1D-myo-inositol-1,3,4,6-tetrakisphosphate 5-phosphotransferase (2.7.1.140-RXN)
   D-myo-inositol (1,3,4,6)-tetrakisphosphate + ATP => H+ + D-myo-inositol 1,3,4,5,6-pentakisphosphate + ADP  (cytosol)
   Genes: S_promiscuus_M_contig23_6704_1

3. ATP:1D-myo-inositol 1,3,4,5,6-pentakisphosphate 2-phosphotransferase (RXN-7163)
   ATP + D-myo-inositol 1,3,4,5,6-pentakisphosphate => ADP + phytate + H+  (cytosol)
   Genes: (S_promiscuus_M_contig46_13783_1) or (S_promiscuus_M_contig30_9785_1)

4. ATP:1D-myo-inositol-1,3,4-trisphosphate 5-phosphotransferase (2.7.1.139-RXN)
   D-myo-inositol (1,3,4)-trisphosphate + ATP <=> H+ + D-myo-inositol (1,3,4,5)-tetrakisphosphate + ADP  (cytosol)
   Genes: (S_promiscuus_M_contig20_5903_1) or (S_promiscuus_M_contig14_3019_1) or (S_promiscuus_M_contig57_15737_1)

5. inositol-1,3,4,5-triphosphate 6-kinase, nucleus (RXN-7184)
   D-myo-inositol (1,3,4,5)-tetrakisphosphate + ATP => H+ + D-myo-inositol 1,3,4,5,6-pentakisphosphate + ADP  (cytosol)
   Genes: S_promiscuus_M_contig23_6704_1